One subsystem of Path2Models BMID000000140990, a genome-scale metabolic model of Rickettsia philipii (strain 364D): 7 reactions and 5 genes.
The model assigns no subsystems; reactions are grouped by the KEGG pathway of their KEGG reaction, so a group may be only a fragment of its pathway. Arrows are two-way because the pipeline did not curate directions.

1. R07765, EC 1.3.1.93
   H(+) + NADH(2-) + (2E)-Octadecenoyl-[acp] <=> Octadecanoyl-[acyl-carrier protein] + NAD(+)  (intracellular)
   Genes: RSA_02740
   KEGG R07765

2. Acyl-[acyl-carrier-protein],hydrogen-donor:oxygen oxidoreductase, EC 1.14.19.2
   Oleoyl-[acyl-carrier protein] + 2 H2O + an oxidized electron acceptor <=> Octadecanoyl-[acyl-carrier protein] + AH2 + dioxygen  (intracellular)
   Genes: RSA_00350
   KEGG R03370

3. steroyl-CoA,hydrogen-donor:oxygen oxidoreductase, EC 1.14.19.1
   2 H(+) + 2 ferrocytochrome b5 + stearoyl-CoA(4-) + dioxygen <=> 2 ferricytochrome b5 + 2 H2O + oleoyl-CoA(4-)  (intracellular)
   Genes: RSA_00350
   KEGG R02222

4. R07764, EC 4.2.1.134
   H2O + (2E)-Octadecenoyl-[acp] <=> 3-Hydroxyoctadecanoyl-[acp]  (intracellular)
   Genes: RSA_00040
   KEGG R07764

5. R07763, EC 1.1.1.100
   H(+) + 3-Oxostearoyl-[acp] + NADPH <=> 3-Hydroxyoctadecanoyl-[acp] + NADP(+)  (intracellular)
   Genes: RSA_06535
   KEGG R07763

6. R07759, EC 1.1.1.-, 1.1.1.211, 1.1.1.330
   H(+) + 3-oxooctadecanoyl-CoA(4-) + NADPH <=> 3-hydroxyoctadecanoyl-CoA(4-) + NADP(+)  (intracellular)
   Genes: RSA_06535
   KEGG R07759

7. R07762, EC 2.3.1.179, 2.3.1.199, 2.3.1.41
   CO(2) + 3-Oxostearoyl-[acp] + holo-[acyl-carrier protein] <=> carboxyacetyl-[acyl-carrier protein] + palmitoyl-[acyl-carrier protein]  (intracellular)
   Genes: RSA_06545
   KEGG R07762

Genes: RSA_02740, RSA_00040, RSA_06545, RSA_06535, RSA_00350

Subsystem: Biosynthesis of unsaturated fatty acids